Organism: Oryza longistaminata

Inferred computationally, by protein orthology, from the curated rice pathway; names of forms and residue numbers follow that pathway's proteins.

Steps, following the curated links (steps without a link are placed after those that make their inputs):

(1) cystathionine beta-lyase
Reaction: H2O + CYSTA -> L-homocysteine + NH3 + PYR
Location: plastid stroma
Enzyme or catalyst: aminotransferase (LOC_OS11G35040.1) [cytosol]
Where:
  CYSTA = cystathionine
  PYR = pyruvate
  aminotransferase (LOC_OS11G35040.1) = any of KN541433.1_FG002, KN539344.1_FG004, KN540311.1_FG005, KN540311.1_FG002, KN539634.1_FG002
Followed by: step 2, step 3

(2) 5-methyltetrahydropteroyltriglutamate--homocysteine S-methyltransferase
Reaction: LHCYS + 5-methyltetrahydropteroyltri-L-glutamate -> L-Met + tetrahydropteroyltri-L-glutamate
Location: cytosol
Enzyme or catalyst: KN538757.1_FG012, 5-methyltetrahydropteroyltriglutamate-homocysteine S-methyltransferase activity (EC 2.1.1.14)
Where:
  LHCYS = L-homocysteine
  5-methyltetrahydropteroyltri-L-glutamate = 5-methyltetrahydropteroyltri-L-glutamic acid
  L-Met = L-methionine zwitterion
  tetrahydropteroyltri-L-glutamate = tetrahydropteroyltri-L-glutamic acid
Follows, from another pathway: Adenosylhomocysteinase
Leads on, in another pathway, to: Methionine adenosyltransferase

(3) S-methyl-L-methionine+L-homocysteine->L-methionine
Reaction: LHCYS + SMM -> L-Met
Location: cytosol
Enzyme or catalyst: homocysteine S-methyltransferase, S-adenosylmethionine-homocysteine S-methyltransferase activity (EC 2.1.1.10)
Where:
  SMM = S-methyl-L-methionine zwitterion
  homocysteine S-methyltransferase = any of KN541165.1_FG002, KN539925.1_FG006, KN539168.1_FG010
Follows, from another pathway: Methionine S-methyltransferase
Leads on, in another pathway, to: Methionine S-methyltransferase

(4) homoserine kinase
Reaction: homoserine + ATP -> O-phospho-L-homoserine + ADP
Location: plastid stroma
Enzyme or catalyst: KN538711.1_FG058 [cytosol], homoserine kinase activity (EC 2.7.1.39)
Where:
  homoserine = L-homoserine
Follows, from another pathway: homoserine dehydrogenase
Leads on, in another pathway, to: threonine synthase

(5) homocysteine S-methyltransferase
Reaction: LHCYS + AdoMet -> AdoHcy + L-Met
Location: cytosol
Enzyme or catalyst: homocysteine S-methyltransferase
Where:
  AdoMet = S-adenosyl-L-methionine zwitterion
  AdoHcy = S-adenosyl-L-homocysteine zwitterion

Participating genes (10): KN538711.1_FG058, KN538757.1_FG012, KN539168.1_FG010, KN539344.1_FG004, KN539634.1_FG002, KN539925.1_FG006, KN540311.1_FG002, KN540311.1_FG005, KN541165.1_FG002, KN541433.1_FG002

Pathway: Methionine biosynthesis II
Plant Reactome R-OLO-1119400; GO: L-methionine biosynthetic process (GO:0071265)

Parent pathway: Amino acid biosynthesis